TGF-beta receptor signaling
Organism: Pan troglodytes. WikiPathways WP560.
This pathway was inferred from Homo sapiens pathway WP560.gpml (WP560_r142367) with a 98.0% conversion rate.
Classified as: transforming growth factor-beta superfamily mediated signaling pathway; transforming growth factor-beta Smad dependent signaling pathway; signaling pathway

The Transforming growth factor beta (TGFβ) signaling pathway is involved in many cellular processes in both the adult organism and the developing embryo including cell growth, cell differentiation, apoptosis, cellular homeostasis and other cellular functions. In spite of the wide range of cellular processes that the TGFβ signaling pathway regulates, the process is relatively simple. TGFβ superfamily ligands bind to a type II receptor, which recruits and phosphorylates a type I receptor. The type I receptor then phosphorylates receptor-regulated SMADs (R-SMADs) which can now bind the coSMAD SMAD4. R-SMAD/coSMAD complexes accumulate in the nucleus where they act as transcription factors and participate in the regulation of target gene expression. (source: WikiPedia).


Proteins on this pathway have targeted assays available via the CPTAC Assay Portal.

How the pathway is wired (the order is not curated; it follows the arrows of the diagram):
1. ITGB6 -| LTBP1
2. LTBP1 -| TGFB1
3. (TGFB1, INHBA) -> TGFBR2
4. (TGFB1, INHBA) -> TGFBR1
5. TGFBR1 binds TGFBR2 (inhibited by (FKBP1A, BAMBI))
6. THBS1 -| LTBP1
7. FST -| INHBA
8. NOG -| BMP4
9. (TGFBR1, TGFBR2) binds (SMAD9, SMAD1, SMAD3, SMAD2, SMAD5) (promoted by ZFYVE9)
10. (TGFBR1, TGFBR2) modifies (SMAD9, SMAD1, SMAD3, SMAD2, SMAD5) (inhibited by (LEFTY1, LEFTY2); PMID 20621048)
11. ptr-mir-302a (MIR302A) -> (LEFTY1, LEFTY2) (PMID 20621048)
12. ENG binds TGFBR1
13. ENG binds TGFBR3
14. WNT1 -> CTNNB1
15. CTNNB1 -> LEF1
16. LIF -> JAK1
17. JAK1 -> STAT3
18. TNF -> MAPK9
19. MAPK9 -> JUN
20. JUN -> FOS
21. TFE3 -> SERPINE1
22. IFNG -> STAT1
23. STAT1 -> SMAD7
24. TGFB1 -> SMAD2
25. SMAD2 -> SMAD6
26. SMAD2 -> SMAD7
27. BMP4 -> SMAD1
28. SMAD1 -> SMAD6
29. SMAD1 -> SMAD7
30. TNF -> NFKB1
31. NFKB1 -> SMAD7
32. EGF -> HRAS
33. HRAS -> MAPK3
34. HRAS -> (TGIF1, SKI, SKIL)
35. (TGIF1, SKI, SKIL) -| (EP300, CREBBP)

Also drawn, without a connecting line: SPP1; ZEB2; RUNX2; RUNX3; FOXH1; ZNF423

Members (55): TGFBR3, ZEB2, TGFB1, SMAD9, JAK1, MAPK9, SMAD1, RUNX2, TGIF1, SKI, SMAD4, BMP4, TNF, FST, FKBP1A, SPP1, WNT1, TGFBR2, THBS1, LIF, NOG, LEF1, ENG, SMAD6, SKIL, ZNF423, MAPK3, RUNX3, TGFBR1, NFKB1, SMAD3, BAMBI, EP300, SERPINE1, INHBA, LTBP1, SMAD2, STAT3, MIR302A, ZFYVE9, IFNG, JUN, SMAD7, FOXH1, HRAS, CTNNB1, FOS, TFE3, EGF, STAT1, CREBBP, SMAD5, ITGB6, LEFTY1, LEFTY2

Diagram labels: Ligands; Accessory receptor; Repressors; Rsmads; Co-smads; Cofactors; Co-Smads; Cofactor; R-Smads
Notes on components:
- THBS1: there are 5 types of tsp
References:
- Massague J (2000) How cells read TGF-beta signals. Nat Rev Mol Cell Biol. PMID 11252892
- Massague J et al. (2000) TGFbeta signaling in growth control, cancer, and heritable disorders. Cell. PMID 11057902
- Ivey KN et al. (2010) MicroRNAs as regulators of differentiation and cell fate decisions. Cell Stem Cell. PMID 20621048